Acetyl-CoA biosynthesis in Comamonas testosteroni

Class: Metabolic intermediate biosynthesis. Proteins placed by automatic annotation (unreviewed entries).

Sub-pathway: acetyl-CoA from acetate
Step 1 of 2: acetate kinase (EC 2.7.2.1). Genes: ackA (DZC30_21875, A0A373F5I2), tdcD (NCTC10698_03606, A0A8B4S8D2)
  acetate + ATP = acetyl phosphate + ADP [RHEA:11352]
